Pathway: Folate biosynthesis - Entomoplasma freundtii
KEGG pathway efr00790
Organism: Entomoplasma freundtii (Prokaryotes > Bacteria > Mycoplasmatota > Entomoplasma)
Projected from a reference pathway through KEGG orthologs, so not all of it need apply to this organism.
Class: Metabolism > Metabolism of cofactors and vitamins

Reactions:
  Dihydropteroate => Dihydrofolate. ATP + Dihydropteroate + L-Glutamate <=> ADP + Orthophosphate + Dihydrofolate (R02237, EC 6.3.2.12, 6.3.2.17). Catalysed by dihydrofolate synthase / folylpolyglutamate synthase: folC (EFREU_v1c06410).
  Dihydrofolate <=> Tetrahydrofolate. Tetrahydrofolate + NAD+ <=> Dihydrofolate + NADH + H+ (R00936, EC 1.5.1.3). Catalysed by dihydrofolate reductase: dfrA (EFREU_v1c04660).
  Dihydrofolate <=> Tetrahydrofolate. Tetrahydrofolate + NADP+ <=> Dihydrofolate + NADPH + H+ (R00939, EC 1.5.1.3). Catalysed by dihydrofolate reductase: dfrA.
  Dihydrofolate <=> Folate. Dihydrofolate + NAD+ <=> Folate + NADH + H+ (R02235, EC 1.5.1.3). Catalysed by dihydrofolate reductase: dfrA.
  Folate => Tetrahydrofolate. Tetrahydrofolate + 2 NAD+ <=> Folate + 2 NADH + 2 H+ (R00937, EC 1.5.1.3). Catalysed by dihydrofolate reductase: dfrA.
  Tetrahydrofolate <=> THF-L-glutamate. ATP + Tetrahydrofolate + L-Glutamate <=> ADP + Orthophosphate + THF-L-glutamate (R00942, EC 6.3.2.17). Catalysed by dihydrofolate synthase / folylpolyglutamate synthase: folC.
  Folate => Tetrahydrofolate. Tetrahydrofolate + 2 NADP+ <=> Folate + 2 NADPH + 2 H+ (R00940, EC 1.5.1.3). Catalysed by dihydrofolate reductase: dfrA.
  Dihydrofolate <=> Folate. Dihydrofolate + NADP+ <=> Folate + NADPH + H+ (R02236, EC 1.5.1.3). Catalysed by dihydrofolate reductase: dfrA.
  7,8-Dihydrobiopterin => Tetrahydrobiopterin. Tetrahydrobiopterin + NADP+ <=> 7,8-Dihydrobiopterin + NADPH + H+ (R11765, EC 1.5.1.3). Catalysed by dihydrofolate reductase: dfrA.
  THF-polyglutamate <=> THF-polyglutamate. ATP + THF-polyglutamate(n) + L-Glutamate <=> ADP + Orthophosphate + THF-polyglutamate(n+1) (R04241, EC 6.3.2.17). Catalysed by dihydrofolate synthase / folylpolyglutamate synthase: folC.
